Organism: Penicillium rubens Wisconsin 54-1255. Proteins placed by automatic annotation (unreviewed entries).

Other members. Genes: Pc14g02000 (B6H628)

Pathway: protein lipoylation via exogenous pathway (protein modification) in Penicillium rubens Wisconsin 54-1255.
